# Mycolic acid biosynthesis - Pseudalgibacter alginicilyticus
KEGG pathway ahz00074
Organism: Pseudalgibacter alginicilyticus (Prokaryotes > Bacteria > Bacteroidota > Pseudalgibacter)
Projected from a reference pathway through KEGG orthologs, so not all of it need apply to this organism.
Class: Metabolism > Lipid metabolism

Mycolic acids are alpha-alkyl, beta-hydroxy long-chain fatty acids, which are essential components of the cell walls of mycobacteria and related bacteria such as Nocardia and Rhodococcus. The structures of mycolic acids are composed of a meromycolic chain and an alpha-branch. Functional groups and carbon chain lengths vary depending on the genus, species and strain levels of bacteria. Corynebacteria also synthesize mycolic acids, called corynomycolic acids, which are shorter and less modified than mycobacterial mycolic acids. In mycobacteria, the biosynthetic pathway starts with de novo synthesis and elongation of fatty acids by FAS I and FAS II, respectively. FAS II products undergo further elongation, desaturation and modification to produce meromycolic acids, while carboxylation of very-long-chain acyl-CoA further elongated by FAS I yields carboxyacyl-CoA (alpha-branch). Mycolic beta-ketoester formed by condensation of the activated meromycolic chain and the carboxylated acyl chain, upon reduction, leads to the mature mycolate, TMM (trehalose monomycolate). Mycolyltransferase (Ag85) then catalyzes the transfer of a mycolate from TMM to the cell wall arabinogalactan and to other TMMs to form mAGP and TDM (trehalose dimycolate), respectively.

## Reactions
* Malonyl-CoA + Acyl-carrier protein => Malonyl-[acyl-carrier protein]. Malonyl-CoA + Acyl-carrier protein <=> CoA + Malonyl-[acyl-carrier protein] (R01626, EC 2.3.1.39). Catalysed by [acyl-carrier-protein] S-malonyltransferase: APS56_08885.

## Other genes on the map
* APS56_02210: acyl carrier protein [K02078]
* APS56_11415: acyl carrier protein [K02078]
* APS56_10350: fatty acid desaturase [K03921; EC 1.14.19.2, 1.14.19.11, 1.14.19.26]
